A KEGG organism pathway
Organism: Macrococcus equi (Prokaryotes > Bacteria > Bacilli > Macrococcus)
Genes are placed on KEGG's reference pathway by orthology. The organism may not use every step.
Only part of this genome's gene assignments is listed here.

## Genes
  ACMGE4_02510: L-cystine transport system substrate-binding protein [K02424]
  rpoD (ACMGE4_03705): RNA polymerase primary sigma factor [K03086]

Name of this pathway: Flagellar assembly - Macrococcus equi
KEGG pathway maeq02040
Class: Cellular Processes > Cell motility
